Protein lipoylation via endogenous pathway in Myxococcus xanthus DK 1622

Class: Protein modification. Proteins placed by automatic annotation (unreviewed entries).

Sub-pathway: protein N(6)-(lipoyl)lysine from octanoyl-[acyl-carrier-protein]
Step 1 of 2: lipoyl(octanoyl) transferase (EC 2.3.1.181). Genes: lipB (MXAN_4215, Q1D4N3)
  octanoyl-[ACP] + L-lysyl-[protein] = N(6)-octanoyl-L-lysyl-[protein] + holo-[ACP] + H(+) [RHEA:17665]
